# Atrazine degradation - Sulfitobacter sp. SK012
KEGG pathway sulz00791
Organism: Sulfitobacter sp. SK012 (Prokaryotes > Bacteria > Alphaproteobacteria > Sulfitobacter)
Derived from the reference map by orthology, which does not show that the pathway is active here.
Class: Metabolism > Xenobiotics biodegradation and metabolism

## Reactions
- Urea => CO2. Urea + H2O <=> CO2 + 2 Ammonia (R00131, EC 3.5.1.5). Catalysed by urease subunit alpha: ureC (C1J03_19475); urease subunit gamma: C1J03_19485.
- Urea => HCO3-. Urea + 2 H2O <=> HCO3- + 2 Ammonia (R13420, EC 3.5.1.5). Catalysed by urease subunit alpha: ureC; urease subunit gamma: C1J03_19485.
- Biuret => Urea-1-carboxylate. Biuret + H2O <=> Urea-1-carboxylate + Ammonia (R05563, EC 3.5.1.84). Catalysed by biuret amidohydrolase: C1J03_20425, C1J03_03840.

## Compounds on the reference map, across all species
CO2; Urea; Urea-1-carboxylate; Cyanamide; Atrazine; Hydroxyatrazine; N-Isopropylammelide; Cyanuric acid; Biuret; Deisopropylatrazine; Deisopropylhydroxyatrazine; N-Ethylammelide; Deethylatrazine; Deisopropyldeethylatrazine; Ammeline; Ammelide; 2-Chloro-4-hydroxy-6-amino-1,3,5-triazine; Melamine; Cyromazine; N-Cyclopropylammeline; N-Cyclopropylammelide; 1-Carboxybiuret; Urea-1,3-dicarboxylate
